Photosynthesis > calvin cycle > ribulose-1,5-bisphosphat carboxylase/oxygenase (RuBisCo) activity > RuBisCo assembly > CPN60 chaperonin heterodimer > subunit alpha
Oryza sativa Japonica Group, MapMan bin assignment (MapMan store resource 541)

Identifier: 1.2.1.2.1.1
Parent bin: Photosynthesis > calvin cycle > ribulose-1,5-bisphosphat carboxylase/oxygenase (RuBisCo) activity > RuBisCo assembly > CPN60 chaperonin heterodimer

Genes assigned to this bin (3):
- LOC4351976 (ruBisCO large subunit-binding protein subunit alpha, chloroplastic)
- LOC9268167 (ruBisCO large subunit-binding protein subunit alpha)
- LOC9270136 (ruBisCO large subunit-binding protein subunit alpha)
